One subsystem of Path2Models BMID000000141109, a genome-scale metabolic model of Sulcia muelleri (strain DMIN): 4 reactions and 2 genes.
The model assigns no subsystems; reactions are grouped by the KEGG pathway of their KEGG reaction, so a group may be only a fragment of its pathway. Arrows are two-way because the pipeline did not curate directions.

- 2 5'-deoxyadenosine + 2 L-methionine zwitterion + a [lipoyl-carrier protein] N6-lipoyl-L-lysine <-> 2 S-adenosyl-L-methionine + Protein N6-(octanoyl)lysine + 2 a sulfur acceptor in the intracellular. protein N6-(octanoyl)lysine:sulfur sulfurtransferase (EC 2.8.1.8), encoded by DMIN_01480.
- apoprotein + octanoyl-[acyl-carrier protein] <-> Protein N6-(octanoyl)lysine + holo-[acyl-carrier protein] in the intracellular. octanoyl-[acp]:protein N6-octanoyltransferase (EC 2.3.1.181), encoded by DMIN_00010.
- holo-[acyl-carrier protein] + a [lipoyl-carrier protein] N6-lipoyl-L-lysine <-> Lipoyl-[acp] + apoprotein in the intracellular. lipoyl-[acp]:protein N6-lipoyltransferase (EC 2.3.1.181), encoded by DMIN_00010.
- 2 5'-deoxyadenosine + 2 L-methionine zwitterion + Lipoyl-[acp] <-> 2 S-adenosyl-L-methionine + 2 a sulfur acceptor + octanoyl-[acyl-carrier protein] in the intracellular. octanoyl-[acp]:sulfur sulfurtransferase (EC 2.8.1.8), encoded by DMIN_01480.

Subsystem: Lipoic acid metabolism